A KEGG organism pathway
Organism: Haloplanus rubicundus CBA1112 (Prokaryotes > Archaea > Methanobacteriota > Haloplanus)
The steps and any description are KEGG's general ones. This genome's genes are matched to them by orthology.

Genes:
- DU484_03170: recombinase RecJ [K07462; EC 3.1.-.-]
- DU484_01460: single-stranded DNA binding protein [K07466]

This pathway is Homologous recombination - Haloplanus rubicundus CBA1112.
KEGG pathway haq03440
Class: Genetic Information Processing > Replication and repair

Homologous recombination (HR) is essential for the accurate repair of DNA double-strand breaks (DSBs), potentially lethal lesions. HR takes place in the late S-G2 phase of the cell cycle and involves the generation of a single-stranded region of DNA, followed by strand invasion, formation of a Holliday junction, DNA synthesis using the intact strand as a template, branch migration and resolution. It is investigated that RecA/Rad51 family proteins play a central role. The breast cancer susceptibility protein Brca2 and the RecQ helicase BLM (Bloom syndrome mutated) are tumor suppressors that maintain genome integrity, at least in part, through HR.
